Purine synthesis in Brachyspira aalborgi W1
Subsystem of AGORA2 Brachyspira aalborgi W1, a genome-scale metabolic model of Brachyspira aalborgi W1, version 2.01. It holds 11 reactions and 9 genes.

- N6-(1,2-Dicarboxyethyl)-AMP <-> AMP + Fumarate in the cytosol. adenylsuccinate lyase (EC 4.3.2.2), encoded by Brachyspira_aalborgi_W1__.RAST.CDS.1325. Rhea 16856; KEGG R01083; MetaNetX MNXR95493.
- (S)-2-[5-Amino-1-(5-phospho-D-ribosyl)imidazole-4-carboxamido]succinate <-> 5-Amino-1-(5-Phospho-D-ribosyl)imidazole-4-carboxamide + Fumarate in the cytosol. adenylosuccinate lyase (EC 4.3.2.2), encoded by Brachyspira_aalborgi_W1__.RAST.CDS.1325. MetaNetX MNXR95494.
- 10-Formyltetrahydrofolate + 5-Amino-1-(5-Phospho-D-ribosyl)imidazole-4-carboxamide <-> 5-Formamido-1-(5-phospho-D-ribosyl)imidazole-4-carboxamide + 5,6,7,8-Tetrahydrofolate in the cytosol. Phosphoribosylaminoimidazolecarboxamide Formyltransferase (EC 2.1.2.3), encoded by Brachyspira_aalborgi_W1__.RAST.CDS.1978 and Brachyspira_aalborgi_W1__.RAST.CDS.1978. Rhea 22195; KEGG R04560; MetaNetX MNXR95639.
- H2O + IMP <-> 5-Formamido-1-(5-phospho-D-ribosyl)imidazole-4-carboxamide in the cytosol. IMP Cyclohydrolase (EC 2.1.2.3, 3.5.4.10), encoded by Brachyspira_aalborgi_W1__.RAST.CDS.1978 and Brachyspira_aalborgi_W1__.RAST.CDS.1978. Rhea 18448; KEGG R01127; MetaNetX MNXR100783.
- L-glutamine + H2O + 5-Phospho-alpha-D-ribose 1-diphosphate -> L-glutamate + Diphosphate + 5-Phospho-beta-D-ribosylamine in the cytosol. Glutamine Phosphoribosyldiphosphate Amidotransferase (EC 2.4.2.14), encoded by Brachyspira_aalborgi_W1__.RAST.CDS.1175. Rhea 14908; KEGG R01072; MetaNetX MNXR100287.
- ATP + Glycine + 5-Phospho-beta-D-ribosylamine -> ADP + N1-(5-Phospho-D-ribosyl)glycinamide + H+ + phosphate in the cytosol. phosphoribosylglycinamide synthetase (EC 6.3.4.13), encoded by Brachyspira_aalborgi_W1__.RAST.CDS.1977. MetaNetX MNXR69784.
- 10-Formyltetrahydrofolate + N1-(5-Phospho-D-ribosyl)glycinamide -> N2-Formyl-N1-(5-phospho-D-ribosyl)glycinamide + H+ + 5,6,7,8-Tetrahydrofolate in the cytosol. phosphoribosylglycinamide formyltransferase, irreversible (EC 2.1.2.2), encoded by Brachyspira_aalborgi_W1__.RAST.CDS.1177. MetaNetX MNXR2551.
- ATP + N2-Formyl-N1-(5-phospho-D-ribosyl)glycinamide + L-glutamine + H2O -> ADP + 2-(Formamido)-N1-(5-phospho-D-ribosyl)acetamidine + L-glutamate + H+ + phosphate in the cytosol. Phosphoribosylformylglycinamidine Synthase (EC 6.3.5.3), encoded by Brachyspira_aalborgi_W1__.RAST.CDS.1976 and unknown gene and Brachyspira_aalborgi_W1__.RAST.CDS.1976. MetaNetX MNXR103165.
- ATP + 2-(Formamido)-N1-(5-phospho-D-ribosyl)acetamidine -> ADP + 5-amino-1-(5-phospho-D-ribosyl)imidazole + 2 H+ + phosphate in the cytosol. phosphoribosylaminoimidazole synthase (EC 6.3.3.1), encoded by Brachyspira_aalborgi_W1__.RAST.CDS.1176. MetaNetX MNXR103157.
- 5-amino-1-(5-phospho-D-ribosyl)imidazole + ATP + Bicarbonate -> 5-amino-1-(5-phospho-D-ribosyl)imidazole-4-carboxylate + ADP + H+ + phosphate in the cytosol. Phosphoribosylaminoimidazole carboxylase (EC 4.1.1.21), encoded by Brachyspira_aalborgi_W1__.RAST.CDS.1173 and unknown gene. MetaNetX MNXR79878.
- 5-amino-1-(5-phospho-D-ribosyl)imidazole-4-carboxylate + L-aspartate + ATP -> (S)-2-[5-Amino-1-(5-phospho-D-ribosyl)imidazole-4-carboxamido]succinate + ADP + H+ + phosphate in the cytosol. phosphoribosylaminoimidazolesuccinocarboxamide synthase (EC 6.3.2.6), encoded by Brachyspira_aalborgi_W1__.RAST.CDS.1174. MetaNetX MNXR103158.